16bestgem Chordaria linearis: pyridine nucleotide cycling (plants)
Organism: Chordaria linearis
4 reactions and 13 genes.

- nicotinate + 5-phospho-α-D-ribose 1-diphosphate + ATP + H2O => β-nicotinate D-ribonucleotide + diphosphate + ADP + phosphate in the cytosol. Nicotinate D-ribonucleotide:pyrophosphate phosphoribosyltransferase, encoded by C_linearis_contig25_6310_1.
- β-nicotinate D-ribonucleotide + ATP + H+ => nicotinate adenine dinucleotide + diphosphate in the cytosol. ATP:nicotinamide-nucleotide adenylyltransferase, encoded by (C_linearis_contig23_5840_1) or (C_linearis_contig3_7515_1) or (C_linearis_contig1_112_1).
- ATP + nicotinate adenine dinucleotide + L-glutamine + H2O => H+ + L-glutamate + AMP + diphosphate + NAD+ in the cytosol. Deamido-NAD+:L-glutamine amido-ligase (AMP-forming), encoded by C_linearis_contig42_10468_1.
- β-nicotinamide D-ribonucleotide + H2O => 1-(β-D ribofuranosyl)nicotinamide + phosphate in the cytosol. Nicotinamide ribonucleotide phosphohydrolase, encoded by (C_linearis_contig13_2396_1) or (C_linearis_contig19_4578_1) or (C_linearis_contig100_686_1) or (C_linearis_contig15_3178_1 and C_linearis_contig27_6821_1) or (C_linearis_contig103_855_1) or (C_linearis_contig11_1213_1) or (C_linearis_contig15_3262_1).

Genes: C_linearis_contig42_10468_1, C_linearis_contig23_5840_1, C_linearis_contig3_7515_1, C_linearis_contig1_112_1, C_linearis_contig25_6310_1, C_linearis_contig13_2396_1, C_linearis_contig19_4578_1, C_linearis_contig100_686_1, C_linearis_contig15_3178_1, C_linearis_contig27_6821_1, C_linearis_contig103_855_1, C_linearis_contig11_1213_1, C_linearis_contig15_3262_1